S-adenosyl-L-methionine biosynthesis in Salegentibacter agarivorans

Class: Amino-acid biosynthesis. Proteins placed by automatic annotation (unreviewed entries).

Sub-pathway: S-adenosyl-L-methionine from L-methionine
Step 1 of 1: methionine adenosyltransferase (EC 2.5.1.6). Genes: metK (SAMN04488033_10361, A0A1I2KKR7)
  L-methionine + ATP + H2O = S-adenosyl-L-methionine + phosphate + diphosphate [RHEA:21080]
